Pathway: Valine, leucine and isoleucine degradation - Bacillus carboniphilus
KEGG pathway bcao00280
Organism: Bacillus carboniphilus (Prokaryotes > Bacteria > Bacilli > Bacillus)
Projected from a reference pathway through KEGG orthologs, so not all of it need apply to this organism.
Class: Metabolism > Amino acid metabolism

Leucine degradation, leucine => acetoacetate + acetyl-CoA (module M00036, partly present)
1) L-Leucine <=> 4-Methyl-2-oxopentanoate. L-Leucine + 2-Oxoglutarate <=> 4-Methyl-2-oxopentanoate + L-Glutamate (R01090, EC 2.6.1.42). Catalysed by branched-chain amino acid aminotransferase: ilvE (LC087_08510).
2) 4-Methyl-2-oxopentanoate + Enzyme N6-(lipoyl)lysine => [Dihydrolipoyllysine-residue (2-methylpropanoyl)transferase] S-(3-methylbutanoyl)dihydrolipoyllysine. 4-Methyl-2-oxopentanoate + Thiamin diphosphate <=> 3-Methyl-1-hydroxybutyl-ThPP + CO2 (R07601, EC 1.2.4.4). Catalysed by 2-oxoisovalerate dehydrogenase E1 component subunit alpha: LC087_07040; 2-oxoisovalerate dehydrogenase E1 component subunit beta: LC087_07035. Then: 3-Methyl-1-hydroxybutyl-ThPP + Enzyme N6-(lipoyl)lysine <=> [Dihydrolipoyllysine-residue (2-methylpropanoyl)transferase] S-(3-methylbutanoyl)dihydrolipoyllysine + Thiamin diphosphate (R07602, EC 1.2.4.4). Catalysed by 2-oxoisovalerate dehydrogenase E1 component subunit alpha: LC087_07040; 2-oxoisovalerate dehydrogenase E1 component subunit beta: LC087_07035.
3) [Dihydrolipoyllysine-residue (2-methylpropanoyl)transferase] S-(3-methylbutanoyl)dihydrolipoyllysine => 3-Methylbutanoyl-CoA + Enzyme N6-(dihydrolipoyl)lysine. 3-Methylbutanoyl-CoA + Enzyme N6-(dihydrolipoyl)lysine <=> CoA + [Dihydrolipoyllysine-residue (2-methylpropanoyl)transferase] S-(3-methylbutanoyl)dihydrolipoyllysine (R04097, EC 2.3.1.168). Catalysed by 2-oxoisovalerate dehydrogenase E2 component (dihydrolipoyl transacylase): LC087_07030.
4) Enzyme N6-(dihydrolipoyl)lysine => Enzyme N6-(lipoyl)lysine. Enzyme N6-(dihydrolipoyl)lysine + NAD+ <=> Enzyme N6-(lipoyl)lysine + NADH + H+ (R07618, EC 1.8.1.4). Catalysed by dihydrolipoyl dehydrogenase: lpdA (LC087_03630), lpdA (LC087_07045).
5) From the product of step 3: 3-Methylbutanoyl-CoA => 3-Methylcrotonyl-CoA. Reaction R04095. No gene is listed for this step.
6) 3-Methylcrotonyl-CoA => 3-Methylglutaconyl-CoA. Reaction R04138. No gene is listed for this step.
7) 3-Methylglutaconyl-CoA <=> (S)-3-Hydroxy-3-methylglutaryl-CoA. Reaction R02085. No gene is listed for this step.
8) (S)-3-Hydroxy-3-methylglutaryl-CoA => Acetoacetate. (S)-3-Hydroxy-3-methylglutaryl-CoA <=> Acetyl-CoA + Acetoacetate (R01360, EC 4.1.3.4). Catalysed by hydroxymethylglutaryl-CoA lyase: LC087_06760.

Propanoyl-CoA metabolism, propanoyl-CoA => succinyl-CoA (module M00741, partly present)
1) Propanoyl-CoA => (S)-Methylmalonyl-CoA. ATP + Propanoyl-CoA + HCO3- <=> ADP + Orthophosphate + (S)-Methylmalonyl-CoA (R01859, EC 6.4.1.3). Catalysed by propionyl-CoA carboxylase beta subunit: LC087_06975.
2) (S)-Methylmalonyl-CoA <=> (R)-Methylmalonyl-CoA. (R)-Methylmalonyl-CoA <=> (S)-Methylmalonyl-CoA (R02765, EC 5.1.99.1). Catalysed by methylmalonyl-CoA/ethylmalonyl-CoA epimerase: mce (LC087_06980).
3) (R)-Methylmalonyl-CoA <=> Succinyl-CoA (R00833, EC 5.4.99.2). Catalysed by methylmalonyl-CoA mutase: LC087_07015.

Further reactions
- L-Leucine <=> 4-Methyl-2-oxopentanoate. L-Leucine + H2O + NAD+ <=> 4-Methyl-2-oxopentanoate + Ammonia + NADH + H+ (R01088, EC 1.4.1.9). Catalysed by leucine dehydrogenase: bcd (LC087_07055).
- 3-Methyl-2-oxobutanoic acid + Thiamin diphosphate => 2-Methyl-1-hydroxypropyl-ThPP. 3-Methyl-2-oxobutanoic acid + Thiamin diphosphate <=> 2-Methyl-1-hydroxypropyl-ThPP + CO2 (R07599, EC 1.2.4.4). Catalysed by 2-oxoisovalerate dehydrogenase E1 component subunit alpha: LC087_07040; 2-oxoisovalerate dehydrogenase E1 component subunit beta: LC087_07035.
- 2-Methyl-1-hydroxypropyl-ThPP + Enzyme N6-(lipoyl)lysine <=> [Dihydrolipoyllysine-residue (2-methylpropanoyl)transferase] S-(2-methylpropanoyl)dihydrolipoyllysine + Thiamin diphosphate (R07600, EC 1.2.4.4). Catalysed by 2-oxoisovalerate dehydrogenase E1 component subunit alpha: LC087_07040; 2-oxoisovalerate dehydrogenase E1 component subunit beta: LC087_07035.
- (S)-3-Methyl-2-oxopentanoic acid + Thiamin diphosphate => 2-Methyl-1-hydroxybutyl-ThPP. (S)-3-Methyl-2-oxopentanoic acid + Thiamin diphosphate <=> 2-Methyl-1-hydroxybutyl-ThPP + CO2 (R07603, EC 1.2.4.4). Catalysed by 2-oxoisovalerate dehydrogenase E1 component subunit alpha: LC087_07040; 2-oxoisovalerate dehydrogenase E1 component subunit beta: LC087_07035.
- Enzyme N6-(lipoyl)lysine + 2-Methyl-1-hydroxybutyl-ThPP => [Dihydrolipoyllysine-residue (2-methylpropanoyl)transferase] S-(2-methylbutanoyl)dihydrolipoyllysine + Thiamin diphosphate. 2-Methyl-1-hydroxybutyl-ThPP + Enzyme N6-(lipoyl)lysine <=> [Dihydrolipoyllysine-residue (2-methylpropanoyl)transferase] S-(2-methylbutanoyl)dihydrolipoyllysine + Thiamin diphosphate (R07604, EC 1.2.4.4). Catalysed by 2-oxoisovalerate dehydrogenase E1 component subunit alpha: LC087_07040; 2-oxoisovalerate dehydrogenase E1 component subunit beta: LC087_07035.
- [Dihydrolipoyllysine-residue (2-methylpropanoyl)transferase] S-(2-methylbutanoyl)dihydrolipoyllysine => (S)-2-Methylbutanoyl-CoA + Enzyme N6-(dihydrolipoyl)lysine. (S)-2-Methylbutanoyl-CoA + Enzyme N6-(dihydrolipoyl)lysine <=> CoA + [Dihydrolipoyllysine-residue (2-methylpropanoyl)transferase] S-(2-methylbutanoyl)dihydrolipoyllysine (R03174, EC 2.3.1.168). Catalysed by 2-oxoisovalerate dehydrogenase E2 component (dihydrolipoyl transacylase): LC087_07030.
- (S)-2-Methylbutanoyl-CoA => 2-Methylbut-2-enoyl-CoA. (S)-2-Methylbutanoyl-CoA + Acceptor <=> 2-Methylbut-2-enoyl-CoA + Reduced acceptor (R03172, EC 1.3.8.1). Catalysed by butyryl-CoA dehydrogenase: LC087_12600.
- 2-Methylacetoacetyl-CoA => Propanoyl-CoA + Acetyl-CoA. Propanoyl-CoA + Acetyl-CoA <=> CoA + 2-Methylacetoacetyl-CoA (R00927, EC 2.3.1.16). Catalysed by acetyl-CoA acyltransferase: LC087_04305.
- Acetyl-CoA <=> Acetoacetyl-CoA. 2 Acetyl-CoA <=> CoA + Acetoacetyl-CoA (R00238, EC 2.3.1.16, 2.3.1.9). Catalysed by acetyl-CoA C-acetyltransferase: LC087_12615; acetyl-CoA acyltransferase: LC087_04305.
- [Dihydrolipoyllysine-residue (2-methylpropanoyl)transferase] S-(2-methylpropanoyl)dihydrolipoyllysine => 2-Methylpropanoyl-CoA + Enzyme N6-(dihydrolipoyl)lysine. 2-Methylpropanoyl-CoA + Enzyme N6-(dihydrolipoyl)lysine <=> CoA + [Dihydrolipoyllysine-residue (2-methylpropanoyl)transferase] S-(2-methylpropanoyl)dihydrolipoyllysine (R02662, EC 2.3.1.168). Catalysed by 2-oxoisovalerate dehydrogenase E2 component (dihydrolipoyl transacylase): LC087_07030.
- 2-Methylpropanoyl-CoA => 2-Methylprop-2-enoyl-CoA. 2-Methylpropanoyl-CoA + Acceptor <=> 2-Methylprop-2-enoyl-CoA + Reduced acceptor (R02661, EC 1.3.8.1). Catalysed by butyryl-CoA dehydrogenase: LC087_12600.
- (S)-Methylmalonate semialdehyde => Methylmalonate. (S)-Methylmalonate semialdehyde + NAD+ + H2O <=> Methylmalonate + NADH + H+ (R03869, EC 1.2.1.3). Catalysed by aldehyde dehydrogenase (NAD+): LC087_10120.
- Acetoacetate <=> Acetoacetyl-CoA. Succinyl-CoA + Acetoacetate <=> Succinate + Acetoacetyl-CoA (R00410, EC 2.8.3.5). Catalysed by 3-oxoacid CoA-transferase subunit A: LC087_06755; 3-oxoacid CoA-transferase subunit B: LC087_06750.
- L-Valine <=> 3-Methyl-2-oxobutanoic acid. L-Valine + 2-Oxoglutarate <=> 3-Methyl-2-oxobutanoic acid + L-Glutamate (R01214, EC 2.6.1.42). Catalysed by branched-chain amino acid aminotransferase: ilvE.
- L-Valine <=> 3-Methyl-2-oxobutanoic acid. L-Valine + H2O + NAD+ <=> 3-Methyl-2-oxobutanoic acid + Ammonia + NADH + H+ (R01434, EC 1.4.1.9). Catalysed by leucine dehydrogenase: bcd.
- L-Isoleucine <=> (S)-3-Methyl-2-oxopentanoic acid. L-Isoleucine + 2-Oxoglutarate <=> (S)-3-Methyl-2-oxopentanoic acid + L-Glutamate (R02199, EC 2.6.1.42). Catalysed by branched-chain amino acid aminotransferase: ilvE.
